Carbohydrate-active enzymes of one genome, by CAZy family (locus or protein name [GenBank protein]).
Glycoside Hydrolases (GH) in 9 proteins; GlycosylTransferases (GT) in 22 proteins; Carbohydrate Esterases (CE) in 1 proteins; Carbohydrate-Binding Modules (CBM) in 3 proteins

GH3
  A6L67_08010 [AOA47793.1]
GH23
  A6L67_01505 [AOA46694.1]
  A6L67_04245 [AOA47154.1]
GH23+CBM50+CBM50
  A6L67_00630 [AOA46543.1]
GH65
  A6L67_03550 [AOA47035.1]
GH102
  A6L67_05565 [AOA47369.1]
GH103
  A6L67_00550 [AOA46527.1]
GH108
  A6L67_10710 [AOA48255.1]
GHnc
  A6L67_06920 [AOA47604.1]
GT2
  A6L67_04135 [AOA47134.1]
  A6L67_00285 [AOA46485.1]
  A6L67_02770 [AOA46894.1]
GT4
  A6L67_09635 (fragment) [AOA48533.1]
  A6L67_07635 (fragment) [AOA47728.1]
  A6L67_02775 [AOA46895.1]
  A6L67_04740 [AOA47239.1]
GT4+GT97
  A6L67_05800 [AOA47407.1]
GT9
  A6L67_05400 [AOA47346.1]
  A6L67_01840 [AOA46748.1]
GT19
  A6L67_06520 [AOA47537.1]
GT25
  A6L67_04130 [AOA47133.1]
  A6L67_04120 [AOA47131.1]
GT28
  A6L67_03365 [AOA47002.1]
GT30
  A6L67_05495 [AOA47361.1]
GT51
  A6L67_03715 [AOA47064.1]
  A6L67_07710 [AOA47741.1]
GT52
  A6L67_10170 [AOA48166.1]
GT104
  A6L67_10255 [AOA48179.1]
GT107+GT107
  A6L67_05875 (fragment) [AOA48479.1]
GT119
  A6L67_03370 [AOA48445.1]
CE11
  A6L67_05515 [AOA47364.1]
CBM50
  A6L67_06035 [AOA47451.1]
CBM50+CBM50
  A6L67_01620 [AOA46712.1]

This is Neisseria meningitidis M25074.